Benzoate degradation - Aneurinibacillus soli
KEGG pathway asoc00362
Organism: Aneurinibacillus soli (Prokaryotes > Bacteria > Bacilli > Aneurinibacillus)
Genes are placed on KEGG's reference pathway by orthology. The organism may not use every step.
Class: Metabolism > Xenobiotics biodegradation and metabolism

Reactions
- Benzene => Phenol. Benzene + Oxygen + NADH + H+ <=> Phenol + NAD+ + H2O (R10042, EC 1.14.13.244). Catalysed by phenol/toluene 2-monooxygenase (NADH) P3/A3: tmoA (CB4_02443); phenol/toluene 2-monooxygenase (NADH) P1/A1: mphL (CB4_02441); phenol/toluene 2-monooxygenase (NADH) P2/A2: dmpM (CB4_02442).
- Phenol => Catechol. Phenol + Oxygen + NADH + H+ <=> Catechol + NAD+ + H2O (R10043, EC 1.14.13.244). Catalysed by phenol/toluene 2-monooxygenase (NADH) P3/A3: tmoA; phenol/toluene 2-monooxygenase (NADH) P1/A1: mphL; phenol/toluene 2-monooxygenase (NADH) P2/A2: dmpM.
- Cyclohexane-1-carboxylate => trans-4-Hydroxycyclohexanecarboxylate. Cyclohexane-1-carboxylate + 2 Reduced ferredoxin + Oxygen + 2 H+ <=> trans-4-Hydroxycyclohexanecarboxylate + 2 Oxidized ferredoxin + H2O (R13327, EC 1.14.15.40). Catalysed by ferredoxin, 2Fe-2S: fdx5 (CB4_03083).
- Catechol => 2-Hydroxymuconate semialdehyde. Catechol + Oxygen <=> 2-Hydroxymuconate semialdehyde (R00816, EC 1.13.11.2). Catalysed by catechol 2,3-dioxygenase: xylE_1 (CB4_02445), xylE_2 (CB4_02448).
- 2-Hydroxy-2,4-pentadienoate => 4-Hydroxy-2-oxopentanoate. 2-Hydroxy-2,4-pentadienoate + H2O <=> 4-Hydroxy-2-oxopentanoate (R02601, EC 4.2.1.80). Catalysed by 2-keto-4-pentenoate hydratase: tesE (CB4_02450).
- 4-Hydroxy-2-oxopentanoate => Acetaldehyde + Pyruvate. Acetaldehyde + Pyruvate <=> 4-Hydroxy-2-oxopentanoate (R00750, EC 4.1.3.39). Catalysed by 4-hydroxy 2-oxovalerate aldolase: CB4_02452.
- Acetaldehyde <=> Acetyl-CoA. Acetaldehyde + CoA + NAD+ <=> Acetyl-CoA + NADH + H+ (R00228, EC 1.2.1.10). Catalysed by acetaldehyde dehydrogenase: CB4_02451.
- 2-Hydroxymuconate semialdehyde => 2-Hydroxymuconate. 2-Hydroxymuconate semialdehyde + NAD+ + H2O <=> 2-Hydroxymuconate + NADH + H+ (R02762, EC 1.2.1.85). Catalysed by aminomuconate-semialdehyde/2-hydroxymuconate-6-semialdehyde dehydrogenase: xylG (CB4_02455), amnC_1 (CB4_02007).
- 2-Hydroxymuconate <=> gamma-Oxalocrotonate (R03966, EC 5.3.2.6). Catalysed by 4-oxalocrotonate tautomerase: dmpI (CB4_02454).
- gamma-Oxalocrotonate => 2-Hydroxy-2,4-pentadienoate. gamma-Oxalocrotonate <=> 2-Hydroxy-2,4-pentadienoate + CO2 (R02602, EC 4.1.1.77). Catalysed by 2-oxo-3-hexenedioate decarboxylase: amnF (CB4_02453).
- 3-Oxoadipyl-CoA => Succinyl-CoA + Acetyl-CoA. Succinyl-CoA + Acetyl-CoA <=> CoA + 3-Oxoadipyl-CoA (R00829, EC 2.3.1.16). Catalysed by acetyl-CoA acyltransferase: fadA (CB4_02106).
- 2-Carboxy-2,5-dihydro-5-oxofuran-2-acetate <=> 2-Oxo-2,3-dihydrofuran-5-acetate. 2-Carboxy-2,5-dihydro-5-oxofuran-2-acetate <=> 2-Oxo-2,3-dihydrofuran-5-acetate + CO2 (R03470, EC 4.1.1.44). Catalysed by 4-carboxymuconolactone decarboxylase: CB4_01571.
- 3-Hydroxypimeloyl-CoA => 3-Oxopimeloyl-CoA. 3-Hydroxypimeloyl-CoA + NAD+ <=> 3-Oxopimeloyl-CoA + NADH + H+ (R05305, EC 1.1.1.35). Catalysed by 3-hydroxyacyl-CoA dehydrogenase: fadN (CB4_02105).
- 3-Oxopimeloyl-CoA => Glutaryl-CoA. 3-Oxopimeloyl-CoA + CoA <=> Glutaryl-CoA + Acetyl-CoA (R05586, EC 2.3.1.16). Catalysed by acetyl-CoA acyltransferase: fadA.
- Crotonoyl-CoA => (S)-3-Hydroxybutanoyl-CoA. (S)-3-Hydroxybutanoyl-CoA <=> Crotonoyl-CoA + H2O (R03026, EC 4.2.1.17). Catalysed by enoyl-CoA hydratase: echA8_4 (CB4_03663); enoyl-CoA hydratase: fadB_1 (CB4_01100).
- (S)-3-Hydroxybutanoyl-CoA => Acetoacetyl-CoA. (S)-3-Hydroxybutanoyl-CoA + NADP+ <=> Acetoacetyl-CoA + NADPH + H+ (R01976, EC 1.1.1.157). Catalysed by 3-hydroxybutyryl-CoA dehydrogenase: paaH (CB4_01023), mmgB_3 (CB4_01024), mmgB_1 (CB4_00348), mmgB_2 (CB4_00554).
- Acetoacetyl-CoA => Acetyl-CoA. 2 Acetyl-CoA <=> CoA + Acetoacetyl-CoA (R00238, EC 2.3.1.16, 2.3.1.9). Catalysed by acetyl-CoA C-acetyltransferase: mmgA (CB4_00553), thlA_1 (CB4_00588), thlA_2 (CB4_01025), thlA_3 (CB4_01996); acetyl-CoA acyltransferase: fadA.
- Glutaryl-CoA => Glutaconyl-1-CoA. Glutaryl-CoA + Acceptor <=> Glutaconyl-1-CoA + Reduced acceptor (R05579, EC 1.3.99.32). Catalysed by glutaryl-CoA dehydrogenase (non-decarboxylating): acdA_4 (CB4_03627).
- 3-Sulfocatechol => 2-Hydroxymuconate. 3-Sulfocatechol + Oxygen + H2O <=> 2-Hydroxymuconate + Sulfite (R07795, EC 1.13.11.2). Catalysed by catechol 2,3-dioxygenase: xylE_1, xylE_2.

Modules complete in this genome
- Catechol meta-cleavage, catechol => acetyl-CoA / 4-methylcatechol => propanoyl-CoA (M00569)
